Pathway: Bacterial chemotaxis - Cellulomonas wangleii
KEGG pathway cwan02030
Organism: Cellulomonas wangleii (Prokaryotes > Bacteria > Actinomycetota > Cellulomonas)
Genes are placed on KEGG's reference pathway by orthology. The organism may not use every step.
Class: Cellular Processes > Cell motility

## Interactions and regulation (reference wiring, genes placed by orthology)
  Key: -> activation, -| inhibition, => induced expression, =| repressed expression, --- binding, -+- dissociation, ..> indirect effect, -/- lost interaction, ... state change.
  KG103_03735 [cheA] -> KG103_03760 [cheY]/KG103_03770 [cheY]; cheB (phosphorylation)
  cheB -> KG103_03745 [mcp] (demethylation, inhibition)
  KG103_03745 [mcp] -> the complex of KG103_03740 [cheW] + KG103_03735 [cheA]
  KG103_03760 [cheY]/KG103_03770 [cheY] ..> the complex of fliN + fliG
  the complex of fliN + fliG ..> the complex of KG103_03670 [motA] + KG103_03675 [motB]
  KG103_03755 [cheR] -> KG103_03745 [mcp] (methylation, inhibition)
  KG103_03765 [cheX] -| KG103_03760 [cheY]/KG103_03770 [cheY] (dephosphorylation)
  fliN -| KG103_03760 [cheY]/KG103_03770 [cheY] (dephosphorylation)

## Genes
  KG103_03745: methyl-accepting chemotaxis protein [K03406]
  KG103_03735: chemotaxis protein CheW [K03407; EC 2.7.13.3]
  KG103_03740: chemotaxis protein CheW [K03408]
  KG103_03760: response regulator [K03413]
  KG103_03770: response regulator [K03413]
  KG103_03765: chemotaxis protein CheX [K03409]
  cheB (KG103_03750): chemotaxis-specific protein-glutamate methyltransferase CheB [K03412; EC 3.1.1.61, 3.5.1.44]
  KG103_03755: protein-glutamate O-methyltransferase CheR [K00575; EC 2.1.1.80]
  fliG (KG103_03625): flagellar motor switch protein FliG [K02410]
  fliN (KG103_03690): flagellar motor switch protein FliN [K02417]
  KG103_03670: motility protein A [K02556]
  KG103_03675: OmpA family protein [K02557]
